A KEGG organism pathway
Organism: Mesoflavibacter sp. HG96 (Prokaryotes > Bacteria > Bacteroidota > Mesoflavibacter)
Derived from the reference map by orthology, which does not show that the pathway is active here.
Only part of this genome's gene assignments is listed here.

[Reactions]
L-Aspartate => 4-Phospho-L-aspartate. ATP + L-Aspartate <=> ADP + 4-Phospho-L-aspartate (R00480, EC 2.7.2.4). Catalysed by aspartate kinase: C7H62_0890, C7H62_1330; bifunctional aspartokinase / homoserine dehydrogenase 1: C7H62_0595, C7H62_2348.
Sulfate => Adenylyl sulfate. ATP + Sulfate <=> Diphosphate + Adenylyl sulfate (R00529, EC 2.7.7.4). Catalysed by sulfate adenylyltransferase subunit 1: C7H62_1069; sulfate adenylyltransferase subunit 2: C7H62_1070.
Pyruvate + L-Aspartate 4-semialdehyde => (2S,4S)-4-Hydroxy-2,3,4,5-tetrahydrodipicolinate. L-Aspartate 4-semialdehyde + Pyruvate <=> (2S,4S)-4-Hydroxy-2,3,4,5-tetrahydrodipicolinate + H2O (R10147, EC 4.3.3.7). Catalysed by 4-hydroxy-tetrahydrodipicolinate synthase: C7H62_2716.
(2S,4S)-4-Hydroxy-2,3,4,5-tetrahydrodipicolinate => 2,3,4,5-Tetrahydrodipicolinate. 2,3,4,5-Tetrahydrodipicolinate + NAD+ + H2O <=> (2S,4S)-4-Hydroxy-2,3,4,5-tetrahydrodipicolinate + NADH + H+ (R04198, EC 1.17.1.8). Catalysed by 4-hydroxy-tetrahydrodipicolinate reductase: C7H62_0214.
(2S,4S)-4-Hydroxy-2,3,4,5-tetrahydrodipicolinate => 2,3,4,5-Tetrahydrodipicolinate. 2,3,4,5-Tetrahydrodipicolinate + NADP+ + H2O <=> (2S,4S)-4-Hydroxy-2,3,4,5-tetrahydrodipicolinate + NADPH + H+ (R04199, EC 1.17.1.8). Catalysed by 4-hydroxy-tetrahydrodipicolinate reductase: C7H62_0214.

[Other genes on the map]
C7H62_1153: Aspartate-semialdehyde dehydrogenase [K00133; EC 1.2.1.11]

Name of this pathway: Monobactam biosynthesis - Mesoflavibacter sp. HG96
KEGG pathway mesq00261
Class: Metabolism > Biosynthesis of other secondary metabolites
